UMP biosynthesis via de novo pathway in Nesterenkonia sedimenti

Class: Pyrimidine metabolism. Proteins placed by automatic annotation (unreviewed entries).

Sub-pathway: (S)-dihydroorotate from bicarbonate
Step 1 of 3: carbamoyl-phosphate synthase (glutamine-hydrolyzing) (EC 6.3.5.5); glutaminase (EC 3.5.1.2). Genes: carA (HGQ17_09100, A0A7X8TJW4)
  hydrogencarbonate + L-glutamine + 2 ATP + H2O = carbamoyl phosphate + L-glutamate + 2 ADP + phosphate + 2 H(+) [RHEA:18633]
  L-glutamine + H2O = L-glutamate + NH4(+) [RHEA:15889]
Step 1 of 3: carbamoyl-phosphate synthase (glutamine-hydrolyzing) (EC 6.3.5.5); carbamoyl-phosphate synthase (ammonia) (EC 6.3.4.16). Genes: carB (HGQ17_09105, A0A7X8TLD0)
  hydrogencarbonate + L-glutamine + 2 ATP + H2O = carbamoyl phosphate + L-glutamate + 2 ADP + phosphate + 2 H(+) [RHEA:18633]
  hydrogencarbonate + NH4(+) + 2 ATP = carbamoyl phosphate + 2 ADP + phosphate + 2 H(+) [RHEA:18029]
Step 2 of 3: aspartate carbamoyltransferase (EC 2.1.3.2). Genes: pyrB (HGQ17_09085, A0A7X8YE23)
  carbamoyl phosphate + L-aspartate = N-carbamoyl-L-aspartate + phosphate + H(+) [RHEA:20013]
Step 3 of 3: dihydroorotase (EC 3.5.2.3). Genes: pyrC (HGQ17_09090, A0A7X8YE56)
  (S)-dihydroorotate + H2O = N-carbamoyl-L-aspartate + H(+) [RHEA:24296]

Sub-pathway: orotate from (S)-dihydroorotate (quinone route)
Step 1 of 1: dihydroorotate dehydrogenase (quinone) (EC 1.3.5.2). Genes: pyrD (HGQ17_08880, A0A7X8TKN9)
  (S)-dihydroorotate + a quinone = orotate + a quinol [RHEA:30187]

Sub-pathway: UMP from orotate
Step 1 of 2: orotate phosphoribosyltransferase (EC 2.4.2.10). Genes: pyrE (HGQ17_05290, A0A7X8TJV8)
  orotidine 5'-phosphate + diphosphate = orotate + 5-phospho-alpha-D-ribose 1-diphosphate [RHEA:10380]
Step 2 of 2: orotidine-5'-phosphate decarboxylase (EC 4.1.1.23). Genes: pyrF (HGQ17_09110, A0A7X8TKD0)
  orotidine 5'-phosphate + H(+) = UMP + CO2 [RHEA:11596]
